Organism: Stutzerimonas stutzeri A1501. Proteins placed by automatic annotation (unreviewed entries).

Sub-pathway: 5-phospho-alpha-D-ribose 1-diphosphate from D-ribose 5-phosphate (route I)
Step 1 of 1: ribose-phosphate diphosphokinase (EC 2.7.6.1). Genes: prsA (PST_3189, A4VPC4)
  D-ribose 5-phosphate + ATP = 5-phospho-alpha-D-ribose 1-diphosphate + AMP + H(+) [RHEA:15609]

Sub-pathway: 5-phospho-alpha-D-ribose 1-diphosphate from D-ribose 5-phosphate (route II)
Step 3 of 3: ribose 1,5-bisphosphate phosphokinase (EC 2.7.4.23). Genes: phnN (PST_4122, A4VRZ3)
  alpha-D-ribose 1,5-bisphosphate + ATP = 5-phospho-alpha-D-ribose 1-diphosphate + ADP [RHEA:20109]

Pathway: 5-phospho-alpha-D-ribose 1-diphosphate biosynthesis (metabolic intermediate biosynthesis) in Stutzerimonas stutzeri A1501.
